Acetoin degradation in Sulfurisphaera ohwakuensis

Class: Ketone degradation. Proteins placed by automatic annotation (unreviewed entries).

Other members. Genes: D1869_12670 (A0A650CKE2)
